Phenylalanine, tyrosine and tryptophan biosynthesis - Sphingomonas rhizophila
KEGG pathway srhi00400
Organism: Sphingomonas rhizophila (Prokaryotes > Bacteria > Alphaproteobacteria > Sphingomonas)
The steps and any description are KEGG's general ones. This genome's genes are matched to them by orthology.
Class: Metabolism > Amino acid metabolism

Shikimate pathway, phosphoenolpyruvate + erythrose-4P => chorismate (module M00022, complete in this genome)
Step 1: Phosphoenolpyruvate + D-Erythrose 4-phosphate => 2-Dehydro-3-deoxy-D-arabino-heptonate 7-phosphate. Phosphoenolpyruvate + D-Erythrose 4-phosphate + H2O <=> 2-Dehydro-3-deoxy-D-arabino-heptonate 7-phosphate + Orthophosphate (R01826, EC 2.5.1.54). Catalysed by 3-deoxy-7-phosphoheptulonate synthase: H9L12_10700; 3-deoxy-7-phosphoheptulonate synthase: aroF (H9L12_12320).
Step 2: 2-Dehydro-3-deoxy-D-arabino-heptonate 7-phosphate => 3-Dehydroquinate. 2-Dehydro-3-deoxy-D-arabino-heptonate 7-phosphate <=> 3-Dehydroquinate + Orthophosphate (R03083, EC 4.2.3.4). Catalysed by 3-dehydroquinate synthase: aroB (H9L12_02540).
Step 3: 3-Dehydroquinate <=> 3-Dehydroshikimate. 3-Dehydroquinate <=> 3-Dehydroshikimate + H2O (R03084, EC 4.2.1.10). Catalysed by 3-dehydroquinate dehydratase II: H9L12_07905.
Step 4: 3-Dehydroshikimate <=> Shikimate. Shikimate + NADP+ <=> 3-Dehydroshikimate + NADPH + H+ (R02413, EC 1.1.1.25). Catalysed by shikimate dehydrogenase: H9L12_11680.
Step 5: Shikimate => Shikimate 3-phosphate. ATP + Shikimate <=> ADP + Shikimate 3-phosphate (R02412, EC 2.7.1.71). Catalysed by shikimate kinase: H9L12_02545.
Step 6: Shikimate 3-phosphate <=> 5-O-(1-Carboxyvinyl)-3-phosphoshikimate. Phosphoenolpyruvate + Shikimate 3-phosphate <=> Orthophosphate + 5-O-(1-Carboxyvinyl)-3-phosphoshikimate (R03460, EC 2.5.1.19). Catalysed by 3-phosphoshikimate 1-carboxyvinyltransferase: aroA (H9L12_10705).
Step 7: 5-O-(1-Carboxyvinyl)-3-phosphoshikimate => Chorismate. 5-O-(1-Carboxyvinyl)-3-phosphoshikimate <=> Chorismate + Orthophosphate (R01714, EC 4.2.3.5). Catalysed by chorismate synthase: H9L12_12870.

Tryptophan biosynthesis, chorismate => tryptophan (module M00023, complete in this genome)
Step 1: Chorismate => Anthranilate. Chorismate + Ammonia <=> Anthranilate + Pyruvate + H2O (R00985, EC 4.1.3.27). Catalysed by anthranilate synthase component I: H9L12_12315; anthranilate synthase component II: H9L12_05725, H9L12_12310. Alternatively: Chorismate + L-Glutamine <=> Anthranilate + Pyruvate + L-Glutamate (R00986, EC 4.1.3.27). Catalysed by anthranilate synthase component I: H9L12_12315; anthranilate synthase component II: H9L12_05725, H9L12_12310.
Step 2: Anthranilate <=> N-(5-Phospho-D-ribosyl)anthranilate. N-(5-Phospho-D-ribosyl)anthranilate + Diphosphate <=> Anthranilate + 5-Phospho-alpha-D-ribose 1-diphosphate (R01073, EC 2.4.2.18). Catalysed by anthranilate phosphoribosyltransferase: trpD (H9L12_12755).
Step 3: N-(5-Phospho-D-ribosyl)anthranilate <=> 1-(2-Carboxyphenylamino)-1-deoxy-D-ribulose 5-phosphate (R03509, EC 5.3.1.24). Catalysed by indole-3-glycerol phosphate synthase / phosphoribosylanthranilate isomerase: trpCF (H9L12_12760).
Step 4: 1-(2-Carboxyphenylamino)-1-deoxy-D-ribulose 5-phosphate <=> Indoleglycerol phosphate. 1-(2-Carboxyphenylamino)-1-deoxy-D-ribulose 5-phosphate <=> Indoleglycerol phosphate + CO2 + H2O (R03508, EC 4.1.1.48). Catalysed by indole-3-glycerol phosphate synthase / phosphoribosylanthranilate isomerase: trpCF.
Step 5: Indoleglycerol phosphate <=> L-Tryptophan. L-Serine + Indoleglycerol phosphate <=> L-Tryptophan + D-Glyceraldehyde 3-phosphate + H2O (R02722, EC 4.2.1.20). Catalysed by tryptophan synthase alpha chain: trpA (H9L12_12770); tryptophan synthase beta chain: trpB (H9L12_12765).

Phenylalanine biosynthesis, chorismate => phenylpyruvate => phenylalanine (module M00024, partly present)
Step 1: Chorismate <=> Prephenate. Reaction R01715. No gene is listed for this step.
Step 2: Prephenate => Phenylpyruvate. Prephenate <=> Phenylpyruvate + H2O + CO2 (R01373, EC 4.2.1.51). Catalysed by prephenate dehydratase: H9L12_10710.
Step 3: Phenylpyruvate <=> L-Phenylalanine. L-Phenylalanine + 2-Oxoglutarate <=> Phenylpyruvate + L-Glutamate (R00694, EC 2.6.1.57). Catalysed by aromatic-amino-acid transaminase: H9L12_06970.

Further reactions
3-(4-Hydroxyphenyl)pyruvate <=> L-Tyrosine. L-Tyrosine + 2-Oxoglutarate <=> 3-(4-Hydroxyphenyl)pyruvate + L-Glutamate (R00734, EC 2.6.1.57). Catalysed by aromatic-amino-acid transaminase: H9L12_06970.
Prephenate => L-Arogenate. Oxaloacetate + L-Arogenate <=> L-Aspartate + Prephenate (R01731, EC 2.6.1.57). Catalysed by aromatic-amino-acid transaminase: H9L12_06970.
L-Arogenate => L-Phenylalanine. L-Arogenate <=> L-Phenylalanine + H2O + CO2 (R00691, EC 4.2.1.51). Catalysed by prephenate dehydratase: H9L12_10710.
Indoleglycerol phosphate <=> Indole. Indoleglycerol phosphate <=> Indole + D-Glyceraldehyde 3-phosphate (R02340, EC 4.2.1.20). Catalysed by tryptophan synthase alpha chain: trpA; tryptophan synthase beta chain: trpB.
Indole => L-Tryptophan. L-Serine + Indole <=> L-Tryptophan + H2O (R00674, EC 4.2.1.20). Catalysed by tryptophan synthase alpha chain: trpA; tryptophan synthase beta chain: trpB.
L-Phenylalanine => L-Tyrosine. Tetrahydrobiopterin + L-Phenylalanine + Oxygen <=> Dihydrobiopterin + L-Tyrosine + H2O (R01795, EC 1.14.16.1). Catalysed by phenylalanine-4-hydroxylase: H9L12_12845.

Modules complete in this genome
Shikimate pathway, phosphoenolpyruvate + erythrose-4P => chorismate (M00022)
Tryptophan biosynthesis, chorismate => tryptophan (M00023)
